L-arginine degradation via ADI pathway in Streptosporangium becharense

Class: Amino-acid degradation. Proteins placed by automatic annotation (unreviewed entries).

Sub-pathway: carbamoyl phosphate from L-arginine
Step 1 of 2: arginine deiminase (EC 3.5.3.6). Genes: arcA (F4562_001442, A0A7W9MF25)
  L-arginine + H2O = L-citrulline + NH4(+) [RHEA:19597]
